Organism: Zea mays
Source: MapMan bin assignment (MapMan store resource 537)

Genes assigned to this bin (1):
- shbp1 (sedoheptulose bisphosphatase 1)

MapMan bin: Photosynthesis > calvin cycle > sedoheptulose-1,7-bisphosphatase
Identifier: 1.2.8
Parent bin: Photosynthesis > calvin cycle
